Pathway: Arginine biosynthesis - Enterococcus silesiacus
KEGG pathway ess00220
Organism: Enterococcus silesiacus (Prokaryotes > Bacteria > Bacilli > Enterococcus)
Projected from a reference pathway through KEGG orthologs, so not all of it need apply to this organism.
Class: Metabolism > Amino acid metabolism

## Ornithine biosynthesis, glutamate => ornithine (module M00028, complete in this genome)
(1) L-Glutamate => N-Acetyl-L-glutamate. Acetyl-CoA + L-Glutamate <=> CoA + N-Acetyl-L-glutamate (R00259, EC 2.3.1.1). Catalysed by glutamate N-acetyltransferase / amino-acid N-acetyltransferase: ATZ33_02375.
(2) N-Acetyl-L-glutamate => N-Acetyl-L-glutamate 5-phosphate. ATP + N-Acetyl-L-glutamate <=> ADP + N-Acetyl-L-glutamate 5-phosphate (R02649, EC 2.7.2.8). Catalysed by acetylglutamate kinase: ATZ33_02660.
(3) N-Acetyl-L-glutamate 5-phosphate => N-Acetyl-L-glutamate 5-semialdehyde. N-Acetyl-L-glutamate 5-semialdehyde + Orthophosphate + NADP+ <=> N-Acetyl-L-glutamate 5-phosphate + NADPH + H+ (R03443, EC 1.2.1.38). Catalysed by N-acetyl-gamma-glutamyl-phosphate reductase: ATZ33_02655.
(4) N-Acetyl-L-glutamate 5-semialdehyde => N-Acetylornithine. N-Acetylornithine + 2-Oxoglutarate <=> N-Acetyl-L-glutamate 5-semialdehyde + L-Glutamate (R02283, EC 2.6.1.11). Catalysed by acetylornithine/N-succinyldiaminopimelate aminotransferase: argD (ATZ33_02665).
(5) N-Acetylornithine <=> L-Ornithine. N-Acetylornithine + L-Glutamate <=> L-Ornithine + N-Acetyl-L-glutamate (R02282, EC 2.3.1.35). Catalysed by glutamate N-acetyltransferase / amino-acid N-acetyltransferase: ATZ33_02375.

## Arginine biosynthesis, ornithine => arginine (module M00844, complete in this genome)
(1) Carbamoyl phosphate + L-Ornithine => L-Citrulline. Carbamoyl phosphate + L-Ornithine <=> Orthophosphate + L-Citrulline (R01398, EC 2.1.3.3). Catalysed by ornithine carbamoyltransferase: ATZ33_02670, ATZ33_05915.
(2) L-Citrulline + L-Aspartate => N-(L-Arginino)succinate. ATP + L-Citrulline + L-Aspartate <=> AMP + Diphosphate + N-(L-Arginino)succinate (R01954, EC 6.3.4.5). Catalysed by argininosuccinate synthase: ATZ33_14185.
(3) N-(L-Arginino)succinate => L-Arginine + Fumarate. N-(L-Arginino)succinate <=> Fumarate + L-Arginine (R01086, EC 4.3.2.1). Catalysed by argininosuccinate lyase: ATZ33_14180.

## Further reactions
* Ammonia => L-Glutamine. ATP + L-Glutamate + Ammonia <=> ADP + Orthophosphate + L-Glutamine (R00253, EC 6.3.1.2). Catalysed by glutamine synthetase: ATZ33_18095.
* Ammonia <=> Carbamoyl phosphate. ATP + Ammonia + HCO3- <=> ADP + Carbamoyl phosphate + H2O (R00150, EC 2.7.2.2). Catalysed by carbamate kinase: ATZ33_03195, ATZ33_08455, ATZ33_05910, ATZ33_07030, ATZ33_15730.
* L-Glutamate <=> Ammonia. L-Glutamate + NADP+ + H2O <=> 2-Oxoglutarate + Ammonia + NADPH + H+ (R00248, EC 1.4.1.4). Catalysed by glutamate dehydrogenase (NADP+): ATZ33_05070.
* L-Arginine <=> L-Citrulline. L-Arginine + H2O <=> L-Citrulline + Ammonia (R00552, EC 3.5.3.6). Catalysed by arginine deiminase: ATZ33_05920.
* L-Glutamine => Ammonia. L-Glutamine + H2O <=> L-Glutamate + Ammonia (R00256, EC 3.5.1.2). Catalysed by phosphoribosylformylglycinamidine synthase subunit PurQ / glutaminase: ATZ33_05690.
* 2-Oxoglutarate => L-Glutamate. L-Alanine + 2-Oxoglutarate <=> Pyruvate + L-Glutamate (R00258, EC 2.6.1.2). Catalysed by alanine-synthesizing transaminase: ATZ33_02930.

## Modules complete in this genome
* Ornithine biosynthesis, glutamate => ornithine (M00028)
* Arginine biosynthesis, ornithine => arginine (M00844)
